Lipoprotein biosynthesis (diacylglyceryl transfer) in Lentzea alba

Class: Protein modification. Proteins placed by automatic annotation (unreviewed entries).

Member: phosphatidylglycerol--prolipoprotein diacylglyceryl transferase (EC 2.5.1.145). Genes: lgt (G7043_32315, A0A7C9VSU2), lgt (G7043_00375, A0A7C9VT41)
  L-cysteinyl-[prolipoprotein] + a 1,2-diacyl-sn-glycero-3-phospho-(1'-sn-glycerol) = an S-1,2-diacyl-sn-glyceryl-L-cysteinyl-[prolipoprotein] + sn-glycerol 1-phosphate + H(+) [RHEA:56712]
